Glycolysis / Gluconeogenesis in Olsenella provencensis (metagenomic species pangenome msp_0969)
Subsystem of Gut microbiome atlas model msp_0969, a genome-scale metabolic model of Olsenella provencensis (metagenomic species pangenome msp_0969). It holds 22 reactions.
The model file names no subsystems; reactions are grouped by the subsystem or pathway that their identifiers have in BiGG, VMH, KEGG or MetaCyc, so a group may be only a fragment of its pathway.

- ATP + Oxaloacetate + H+ => ADP + CO2 + Phosphoenolpyruvate in the cytosol. ATP:oxaloacetate carboxy-lyase (transphosphorylating) (EC 4.1.1.49), no gene assigned.
- ADP + Phosphoenolpyruvate => ATP + Pyruvate in the cytosol. ATP:pyruvate O2-phosphotransferase (EC 2.7.1.40), no gene assigned.
- Pyruvate + TPP + H+ => CO2 + 2-Hydroxyethyl-ThPP in the cytosol. pyruvate:thiamin diphosphate acetaldehydetransferase (EC 1.2.4.1, 2.2.1.6, 4.1.1.1), no gene assigned.
- NADH + Pyruvate + H+ => NAD + L-Lactate in the cytosol. (S)-Lactate:NAD+ oxidoreductase (EC 1.1.1.27), no gene assigned.
- CoA + Pyruvate + 2 Oxidizedferredoxin => CO2 + Acetyl-CoA + 2 H+ + 2 Reducedferredoxin in the cytosol. pyruvate:ferredoxin 2-oxidoreductase (CoA-acetylating) (EC 1.2.7.1), no gene assigned.
- 2-Phospho-D-glycerate <=> H2O + Phosphoenolpyruvate in the cytosol. 2-Phospho-D-glycerate hydro-lyase (EC 4.2.1.11), no gene assigned.
- NADP + Ethanol <=> NADPH + H+ + Acetaldehyde in the cytosol. Ethanol:NADP+ oxidoreductase (EC 1.1.1.2, 1.1.1.71), no gene assigned.
- NAD + Ethanol <=> NADH + H+ + Acetaldehyde in the cytosol. Ethanol:NAD+ oxidoreductase (EC 1.1.1.1, 1.1.1.71), no gene assigned.
- Glucose-1-phosphate <=> D-glucose-6-phosphate in the cytosol. alpha-D-Glucose 1-phosphate 1,6-phosphomutase (EC 5.4.2.2, 5.4.2.5), no gene assigned.
- D-glucose-6-phosphate <=> beta-D-Glucose 6-phosphate in the cytosol. alpha-D-Glucose 6-phosphate ketol-isomerase (EC 5.1.3.15, 5.3.1.9), no gene assigned.
- beta-D-Glucose 6-phosphate <=> D-fructose-6-phosphate in the cytosol. beta-D-Glucose 6-phosphate ketol-isomerase (EC 5.3.1.9), no gene assigned.
- Glyceraldehyde3-phosphate <=> Glycerone-phosphate in the cytosol. D-Glyceraldehyde-3-phosphate ketol-isomerase (EC 5.3.1.1), no gene assigned.
- NAD + Phosphate + Glyceraldehyde3-phosphate <=> NADH + 1,3-Bisphospho-D-glycerate in the cytosol. D-Glyceraldehyde-3-phosphate:NAD+ oxidoreductase(phosphorylating) (EC 1.2.1.12, 1.2.1.13, 1.2.1.59), no gene assigned.
- ADP + 1,3-Bisphospho-D-glycerate => ATP + H+ + 3-Phosphoglycerate in the cytosol. ATP:3-phospho-D-glycerate 1-phosphotransferase (EC 2.7.2.3), no gene assigned.
- 2-Phospho-D-glycerate <=> 3-Phosphoglycerate in the cytosol. 2-Phospho-D-glycerate 2,3-phosphomutase (EC 5.4.2.1, 5.4.2.4), no gene assigned.
- D-Glucose <=> beta-D-Glucose in the cytosol. alpha-D-Glucose 1-epimerase (EC 5.1.3.3), no gene assigned.
- ATP + beta-D-Glucose => ADP + beta-D-Glucose 6-phosphate in the cytosol. ATP:D-glucose 6-phosphotransferase (EC 2.7.1.1, 2.7.1.2), no gene assigned.
- D-Glucose + H+ + Protein N-pros-phosphohistidine => D-glucose-6-phosphate + Protein histidine in the cytosol. Protein-N(pai)-phosphohistidine:sugar N(pai)-phosphotransferase (EC 2.7.1.69), no gene assigned.
- H+ + Salicin + Protein N-pros-phosphohistidine => Salicin-6P + Protein histidine in the cytosol. Protein-N(pai)-phosphohistidine:sugar N(pai)-phosphotransferase (EC 2.7.1.69), no gene assigned.
- H2O + Salicin-6P => beta-D-Glucose 6-phosphate + Saligenin in the cytosol. Salicin 6-phosphate glucohydrolase (EC 3.2.1.86), no gene assigned.
- H+ + Ursin + Protein N-pros-phosphohistidine => Arbutin-6P + Protein histidine in the cytosol. Protein-N(pai)-phosphohistidine:sugar N(pai)-phosphotransferase (EC 2.7.1.69), no gene assigned.
- H2O + Arbutin-6P => Quinol + beta-D-Glucose 6-phosphate in the cytosol. Arbutin 6-phosphate glucohydrolase (EC 3.2.1.86), no gene assigned.